cuticular wax biosynthesis

Organism: Amaranthus hypochondriacus
Source: AhypochondriacusCyc enzyme list, placed on PMN pathways by enzyme name (computationally predicted pathway/genome database)

Reaction steps:
1. a very-long-chain fatty acyl-CoA + NADPH + H+ => a very-long-chain fatty aldehyde + coenzyme A + NADP+ (EC 1.2.1; RXN-1021)
   no enzyme is linked to this step in the database
2. a very-long-chain fatty aldehyde => an alkane + carbon monoxide (EC 4.1.99.5; RXN-1025)
   enzyme: fatty aldehyde decarbonylase, encoded by AH021896, AH014358, AH021014, AH009325, AH009327
3. an alkane => a secondary alcohol (RXN-1022)
   enzyme: midchain alkane hydroxylase, encoded by AH013599, AH013601, AH013598, AH013600, AH005807, AH005803, AH005678, AH005806, AH005980, AH005801, AH005808, AH005677, AH005804
4. a secondary alcohol + an oxidized electron carrier => a ketone + a reduced two electron carrier (EC 1.1.99; RXN-1023)
   no enzyme is linked to this step in the database
5. a very-long-chain fatty acyl-CoA + 2 NADPH + 2 H+ => a very-long-chain fatty alcohol + 2 NADP+ + coenzyme A (EC 1.2.1; RXNQT-4192)
   no enzyme is linked to this step in the database
6. a very-long-chain fatty alcohol + a long-chain fatty acyl-CoA => a wax ester + coenzyme A (EC 2.3.1.75; RXNQT-4193)
   no enzyme is linked to this step in the database

Genes (18): AH021896, AH014358, AH021014, AH009325, AH009327, AH013599, AH013601, AH013598, AH013600, AH005807, AH005803, AH005678, AH005806, AH005980, AH005801, AH005808, AH005677, AH005804

Identifier: PWY-282
Pathway class: Epidermal Structures; Fatty Acid and Lipid Biosynthesis
Linked pathways: a very-long-chain fatty acyl-CoA -> very long chain fatty acid biosynthesis I
Evidence in the reference record: experimental
References: PMID 10330468, 16980563, 18621978, 17905869

Summary (from the reference record of this pathway):
Above-ground epidermal surfaces of vascular plants are covered by a lipophilic layer known as the cuticle. Plant cuticles are composed of cutin (cutin biosynthesis) and cuticular wax. The major components of cuticular wax are very long chain fatty acids (chain length is greater than 18 carbon) and very long chain fatty acid derived aldehydes, alkanes, secondary alcohols, ketones, primary alcohols, and wax esters. The composition of cuticular wax varies among species and even within species in different tissues and at different developmental stages.
